Disease: choline deficiency disease
Species: Mus musculus
Database: Rat Genome Database disease ontology annotations
Description: A nutritional deficiency disease that is characterized by deficiency of choline, which has been associated with development of fatty liver, and possibly has material basis in inadequate intake and exacerbated by a genetic predisposition.
Identifier: DOID:8456
Synonyms: choline deficiencies; choline deficiency
Parent terms: is a Vitamin B Deficiency
Evidence codes: ISO sequence orthology

Genes annotated directly (3):
- Dnmt3l (DNA methyltransferase 3-like): ISO PMID:17724018
- Dnmt1 (DNA methyltransferase 1): ISO PMID:17724018
- Mbd2 (methyl-CpG binding domain protein 2): ISO PMID:17724018
